FoxO signaling pathway - Trachypithecus francoisi (Francois's langur)
KEGG pathway tfn04068
Organism: Trachypithecus francoisi (Francois's langur) (Eukaryotes > Animals > Mammals > Primates)
Derived from the reference map by orthology, which does not show that the pathway is active here.
Class: Environmental Information Processing > Signal transduction

The forkhead box O (FOXO) family of transcription factors regulates the expression of genes in cellular physiological events including apoptosis, cell-cycle control, glucose metabolism, oxidative stress resistance, and longevity. A central regulatory mechanism of FOXO proteins is phosphorylation by the serine-threonine kinase Akt/protein kinase B (Akt/PKB), downstream of phosphatidylinositol 3-kinase (PI3K), in response to insulin or several growth factors. Phosphorylation at three conserved residues results in the export of FOXO proteins from the nucleus to the cytoplasm, thereby decreasing expression of FOXO target genes. In contrast, the stress-activated c-Jun N-terminal kinase (JNK) and the energy sensing AMP-activated protein kinase (AMPK), upon oxidative and nutrient stress stimuli phosphorylate and activate FoxOs. Aside from PKB, JNK and AMPK, FOXOs are regulated by multiple players through several post-translational modifications, including phosphorylation, but also acetylation, methylation and ubiquitylation.

Interactions and regulation (reference wiring, genes placed by orthology):
- TGFB1/TGFB2/TGFB3 activates TGFBR1/TGFBR2.
- TGFBR1/TGFBR2 activates SMAD3.
- ADP activates STK11.
- STK11 activates PRKAA2 group (PRKAA2, PRKAA1, PRKAB1, PRKAB2, PRKAG1, PRKAG2, PRKAG3) and FOXO1 group (FOXO1, FOXO3, FOXO4, FOXO6) by phosphorylation.
- PRKAA2 group activates FOXO1 group by phosphorylation.
- AMP activates STK11.
- SMAD4 activates SMAD3.
- MAPK8/MAPK9/MAPK10 activates FOXO1 group by phosphorylation.
- STK4 activates FOXO1 group by phosphorylation.
- NLK inhibits FOXO1 group by phosphorylation.
- IGF1 activates IGF1R.
- IGF1R activates IRS1/IRS2/IRS4.
- IRS1/IRS2/IRS4 activates PIK3CA group (PIK3CA, PIK3CB, PIK3CD, PIK3R1, PIK3R3, PIK3R2).
- PIK3CA group activates Phosphatidylinositol-3,4,5-trisphosphate.
- Phosphatidylinositol-3,4,5-trisphosphate activates 117083793 [PDPK1].
- 117083793 [PDPK1] activates CHUK/IKBKB, AKT1/AKT2/AKT3 and SGK2/117097504 [SGK1]/117079346 [SGK3] by phosphorylation.
- SGK2/117097504 [SGK1]/117079346 [SGK3] inhibits FOXO1 group by phosphorylation.
- AKT1/AKT2/AKT3 activates CHUK/IKBKB by phosphorylation.
- AKT1/AKT2/AKT3 inhibits FOXO1 group by phosphorylation.
- CHUK/IKBKB inhibits FOXO1 group by phosphorylation.
- CHUK/IKBKB inhibits PTEN.
- PTEN inhibits Phosphatidylinositol-3,4,5-trisphosphate by dephosphorylation.
- INS activates INSR.
- INSR activates IRS1/IRS2/IRS4.
- SETD7 inhibits FOXO1 group by methylation.
- L-Glutamate activates GRM1.
- GRM1 binds HOMER2/HOMER1/HOMER3 and AGAP2.
- HOMER2/HOMER1/HOMER3 indirectly activates PIK3CA group.
- AGAP2 indirectly activates PIK3CA group.
- IL6 indirectly activates STAT3.
- STAT3 activates FOXO1 group.
- IL10 indirectly activates STAT3.
- 117070385 [CSNK1E] activates FOXO1 group by phosphorylation.
- MAPK13 group (MAPK13, MAPK14, MAPK12, MAPK11) activates FOXO1 group by phosphorylation.
- CDK2 inhibits FOXO1 group by phosphorylation.
- PRMT1 activates FOXO1 group by methylation.
- USP7 inhibits FOXO1 group.
- FOXO1 group induces expression of CCNB1/CCNB2/117090585 [CCNB3], CCND1/CCND2, CCNG2, CDKN2B, CDKN2D, CDKN1A, CDKN1B, RBL2, PLK1 group (PLK1, PLK2, PLK3, PLK4), GADD45G/GADD45A/GADD45B, FASLG, BCL2L11, TNFSF10, BCL6, BNIP3, ATG12, GABARAPL2 group (GABARAPL2, GABARAPL1, GABARAP, 117071533 [GABARAP], 117072764 [GABARAP]), CAT, SOD2, ATM, PCK1/PCK2, G6PC3/G6PC1/G6PC2, IL7R, KLF2, S1PR1/S1PR4, RAG1/RAG2, FBXO32/FBXO25 and DEPP1.
- EGF activates EGFR.
- EGFR activates GRB2.
- GRB2 activates SOS2/SOS1.
- SOS2/SOS1 activates HRAS/NRAS.
- HRAS/NRAS activates BRAF group (BRAF, RAF1, ARAF, 117084479 [RAF1]).
- BRAF group activates MAP2K1/MAP2K2 by phosphorylation.
- MAP2K1/MAP2K2 activates MAPK3/MAPK1 by phosphorylation.
- MAPK3/MAPK1 inhibits FOXO1 group by phosphorylation.

Genes:
- TGFB1 (117075968): transforming growth factor beta-1 proprotein isoform X1 [K13375]
- TGFB2 (117074794): transforming growth factor beta-2 proprotein isoform X1 [K13376]
- TGFB3 (117069299): transforming growth factor beta-3 proprotein [K13377]
- TGFBR1 (117098928): TGF-beta receptor type-1 isoform X1 [K04674; EC 2.7.11.30]
- TGFBR2 (117084287): TGF-beta receptor type-2 isoform X1 [K04388; EC 2.7.11.30]
- SMAD4 (117063892): mothers against decapentaplegic homolog 4 isoform X1 [K04501]
- SMAD3 (117070466): mothers against decapentaplegic homolog 3 isoform X1 [K23605]
- STK11 (117076307): serine/threonine-protein kinase STK11 isoform X1 [K07298; EC 2.7.11.1]
- PRKAA2 (117091972): 5'-AMP-activated protein kinase catalytic subunit alpha-2 [K07198; EC 2.7.11.31]
- PRKAA1 (117065053): 5'-AMP-activated protein kinase catalytic subunit alpha-1 isoform X1 [K07198; EC 2.7.11.31]
- PRKAB1 (117089314): 5'-AMP-activated protein kinase subunit beta-1 isoform X1 [K07199]
- PRKAB2 (117075492): 5'-AMP-activated protein kinase subunit beta-2 isoform X1 [K07199]
- PRKAG1 (117090183): 5'-AMP-activated protein kinase subunit gamma-1 isoform X1 [K07200]
- PRKAG2 (117073087): 5'-AMP-activated protein kinase subunit gamma-2 isoform X1 [K07200]
- PRKAG3 (117094511): 5'-AMP-activated protein kinase subunit gamma-3 isoform X1 [K07200]
- NLK (117067607): serine/threonine-protein kinase NLK isoform X1 [K04468; EC 2.7.11.24]
- SKP2 (117065023): S-phase kinase-associated protein 2 isoform X1 [K03875]
- MDM2 (117089769): E3 ubiquitin-protein ligase Mdm2 isoform X1 [K06643; EC 2.3.2.27]
- SETD7 (117085930): histone-lysine N-methyltransferase SETD7 isoform X1 [K11431; EC 2.1.1.364]
- EP300 (117096425): histone acetyltransferase p300 isoform X1 [K04498; EC 2.3.1.48]
- CREBBP (117097726): CREB-binding protein isoform X1 [K04498; EC 2.3.1.48]
- SIRT1 (117082466): NAD-dependent protein deacetylase sirtuin-1 isoform X1 [K11411; EC 2.3.1.286]
- USP7 (117097671): ubiquitin carboxyl-terminal hydrolase 7 isoform X1 [K11838; EC 3.4.19.12]
- SLC2A4 (117067797): solute carrier family 2, facilitated glucose transporter member 4 [K07191]
- MAPK8 (117082864): mitogen-activated protein kinase 8 isoform X1 [K04440; EC 2.7.11.24]
- MAPK9 (117065429): mitogen-activated protein kinase 9 isoform X1 [K04440; EC 2.7.11.24]
- MAPK10 (117085362): mitogen-activated protein kinase 10 isoform X1 [K04440; EC 2.7.11.24]
- STK4 (117068819): serine/threonine-protein kinase 4 [K04411]
- IGF1 (117089531): insulin-like growth factor I isoform X1 [K05459]
- IGF1R (117070145): insulin-like growth factor 1 receptor isoform X1 [K05087; EC 2.7.10.1]
- INS (117081143): insulin [K04526]
- INSR (117076717): insulin receptor isoform X1 [K04527; EC 2.7.10.1]
- IRS1 (117094439): LOW QUALITY PROTEIN: insulin receptor substrate 1 [K16172]
- IRS2 (117063516): insulin receptor substrate 2 [K07187]
- IRS4 (117077563): LOW QUALITY PROTEIN: insulin receptor substrate 4 [K17446]
- PIK3CA (117083761): phosphatidylinositol 4,5-bisphosphate 3-kinase catalytic subunit alpha isoform isoform X1 [K00922; EC 2.7.1.153]
- PIK3CB (117084122): phosphatidylinositol 4,5-bisphosphate 3-kinase catalytic subunit beta isoform [K00922; EC 2.7.1.153]
- PIK3CD (117093348): phosphatidylinositol 4,5-bisphosphate 3-kinase catalytic subunit delta isoform isoform X1 [K00922; EC 2.7.1.153]
- PIK3R1 (117065206): phosphatidylinositol 3-kinase regulatory subunit alpha isoform X1 [K02649]
- PIK3R3 (117092662): phosphatidylinositol 3-kinase regulatory subunit gamma isoform X1 [K02649]
- PIK3R2 (117075022): phosphatidylinositol 3-kinase regulatory subunit beta [K02649]
- 117083793: LOW QUALITY PROTEIN: 3-phosphoinositide-dependent protein kinase 1-like [K06276; EC 2.7.11.1]
- CHUK (117068535): inhibitor of nuclear factor kappa-B kinase subunit alpha isoform X1 [K04467; EC 2.7.11.10]
- IKBKB (117095630): inhibitor of nuclear factor kappa-B kinase subunit beta isoform X1 [K07209; EC 2.7.11.10]
- PTEN (117086074): phosphatidylinositol 3,4,5-trisphosphate 3-phosphatase and dual-specificity protein phosphatase PTEN isoform X1 [K01110; EC 3.1.3.16, 3.1.3.48, 3.1.3.67]
- AKT1 (117071286): RAC-alpha serine/threonine-protein kinase [K04456; EC 2.7.11.1]
- AKT2 (117091956): RAC-beta serine/threonine-protein kinase isoform X1 [K04456; EC 2.7.11.1]
- AKT3 (117076331): RAC-gamma serine/threonine-protein kinase isoform X1 [K04456; EC 2.7.11.1]
- 117097504: serine/threonine-protein kinase Sgk1 isoform X1 [K13302; EC 2.7.11.1]
- SGK2 (117068787): serine/threonine-protein kinase Sgk2 isoform X1 [K13303; EC 2.7.11.1]
- 117079346: serine/threonine-protein kinase Sgk3 isoform X1 [K13304; EC 2.7.11.1]
- FOXO1 (117097036): forkhead box protein O1 isoform X1 [K07201]
- FOXO3 (117097175): LOW QUALITY PROTEIN: forkhead box protein O3 [K09408]
- FOXO4 (117077623): forkhead box protein O4 [K12358]
- FOXO6 (117092777): forkhead box protein O6 [K17847]
- GRM1 (117097320): metabotropic glutamate receptor 1 isoform X1 [K04603]
- HOMER2 (117070268): homer protein homolog 2 isoform X1 [K15010]
- HOMER1 (117065391): homer protein homolog 1 [K15010]
- HOMER3 (117074722): homer protein homolog 3 isoform X1 [K15010]
- AGAP2 (117089864): arf-GAP with GTPase, ANK repeat and PH domain-containing protein 2 isoform X1 [K17848]
- 117070385: casein kinase I isoform X1 [K08960; EC 2.7.11.1]
- IL6 (117072793): interleukin-6 isoform X1 [K05405]
- IL10 (117076749): interleukin-10 [K05443]
- STAT3 (117066962): signal transducer and activator of transcription 3 isoform X1 [K04692]
- EGF (117085785): pro-epidermal growth factor isoform X1 [K04357]
- EGFR (117073506): epidermal growth factor receptor isoform X1 [K04361; EC 2.7.10.1]
- GRB2 (117066678): growth factor receptor-bound protein 2 [K04364]
- SOS2 (117069667): LOW QUALITY PROTEIN: son of sevenless homolog 2 [K03099]
- SOS1 (117062427): son of sevenless homolog 1 isoform X1 [K03099]
- HRAS (117081688): GTPase HRas isoform X1 [K02833]
- NRAS (117074634): GTPase NRas [K07828]
- BRAF (117072297): serine/threonine-protein kinase B-raf isoform X1 [K04365; EC 2.7.11.1]
- RAF1 (117083269): RAF proto-oncogene serine/threonine-protein kinase isoform X1 [K04366; EC 2.7.11.1]
- 117084479: LOW QUALITY PROTEIN: RAF proto-oncogene serine/threonine-protein kinase-like [K04366; EC 2.7.11.1]
- ARAF (117078298): serine/threonine-protein kinase A-Raf [K08845; EC 2.7.11.1]
- MAP2K1 (117070473): dual specificity mitogen-activated protein kinase kinase 1 [K04368; EC 2.7.12.2]
- MAP2K2 (117076490): dual specificity mitogen-activated protein kinase kinase 2 [K04369; EC 2.7.12.2]
- MAPK3 (117087606): mitogen-activated protein kinase 3 isoform X1 [K04371; EC 2.7.11.24]
- MAPK1 (117096627): mitogen-activated protein kinase 1 [K04371; EC 2.7.11.24]
- MAPK13 (117087120): mitogen-activated protein kinase 13 isoform X1 [K04441; EC 2.7.11.24]
- MAPK14 (117087121): mitogen-activated protein kinase 14 isoform X1 [K04441; EC 2.7.11.24]
- MAPK12 (117096273): mitogen-activated protein kinase 12 isoform X1 [K04441; EC 2.7.11.24]
- MAPK11 (117096276): mitogen-activated protein kinase 11 [K04441; EC 2.7.11.24]
- CDK2 (117089961): cyclin-dependent kinase 2 [K02206; EC 2.7.11.22]
- PRMT1 (117091592): protein arginine N-methyltransferase 1 isoform X1 [K11434; EC 2.1.1.319]
- FOXG1 (117069875): forkhead box protein G1 [K09385]
- CCNB1 (117065209): G2/mitotic-specific cyclin-B1 [K05868]
- CCNB2 (117070585): G2/mitotic-specific cyclin-B2 [K21770]
- 117090585: LOW QUALITY PROTEIN: G2/mitotic-specific cyclin-B3-like [K21771]
- CCND1 (117081518): G1/S-specific cyclin-D1 [K04503]
- CCND2 (117090678): G1/S-specific cyclin-D2 [K10151]
- CCNG2 (117085438): cyclin-G2 [K10146]
- CDKN2B (117098659): cyclin-dependent kinase 4 inhibitor B [K04685]
- CDKN2D (117076395): cyclin-dependent kinase 4 inhibitor D [K06623]
- CDKN1A (117087134): cyclin-dependent kinase inhibitor 1 [K06625]
- CDKN1B (117090495): cyclin-dependent kinase inhibitor 1B isoform X1 [K06624]
- RBL2 (117087785): retinoblastoma-like protein 2 isoform X1 [K16332]
- PLK1 (117087490): serine/threonine-protein kinase PLK1 [K06631; EC 2.7.11.21]
- PLK2 (117065155): serine/threonine-protein kinase PLK2 [K08861; EC 2.7.11.21]
- PLK3 (117092692): serine/threonine-protein kinase PLK3 [K08862; EC 2.7.11.21]
- PLK4 (117085894): serine/threonine-protein kinase PLK4 isoform X1 [K08863; EC 2.7.11.21]
- GADD45G (117098362): growth arrest and DNA damage-inducible protein GADD45 gamma [K04402]
- GADD45A (117092072): growth arrest and DNA damage-inducible protein GADD45 alpha [K04402]
- GADD45B (117075703): growth arrest and DNA damage-inducible protein GADD45 beta [K04402]
- FASLG (117074605): tumor necrosis factor ligand superfamily member 6 [K04389]
- BCL2L11 (117062210): bcl-2-like protein 11 isoform X1 [K16341]
- TNFSF10 (117083738): tumor necrosis factor ligand superfamily member 10 isoform X1 [K04721]
- BCL6 (117084360): B-cell lymphoma 6 protein [K15618]
- BNIP3 (117082566): LOW QUALITY PROTEIN: BCL2/adenovirus E1B 19 kDa protein-interacting protein 3 [K15464]
- ATG12 (117065995): LOW QUALITY PROTEIN: ubiquitin-like protein ATG12 [K08336]
- GABARAPL2 (117088066): gamma-aminobutyric acid receptor-associated protein-like 2 isoform X1 [K08341]
- 117071533: gamma-aminobutyric acid receptor-associated protein-like 1 [K08341]
- GABARAPL1 (117090562): gamma-aminobutyric acid receptor-associated protein-like 1 isoform X1 [K08341]
- 117072764: gamma-aminobutyric acid receptor-associated protein-like 2 [K08341]
- GABARAP (117067806): gamma-aminobutyric acid receptor-associated protein [K08341]
- DEPP1 (117082633): protein DEPP1 [K27679]
- CAT (117081787): catalase [K03781; EC 1.11.1.6]
- SOD2 (117096928): superoxide dismutase [Mn], mitochondrial [K04564; EC 1.15.1.1]
- ATM (117081112): serine-protein kinase ATM isoform X1 [K04728; EC 2.7.11.1]
- PCK1 (117068976): phosphoenolpyruvate carboxykinase, cytosolic [GTP] [K01596; EC 4.1.1.32]
- PCK2 (117069918): phosphoenolpyruvate carboxykinase [GTP], mitochondrial isoform X1 [K01596; EC 4.1.1.32]
- G6PC3 (117066897): glucose-6-phosphatase 3 isoform X1 [K01084; EC 3.1.3.9]
- G6PC1 (117066932): glucose-6-phosphatase isoform X1 [K01084; EC 3.1.3.9]
- G6PC2 (117094898): glucose-6-phosphatase 2 isoform X1 [K01084; EC 3.1.3.9]
- IL7R (117065018): interleukin-7 receptor subunit alpha [K05072]
- KLF2 (117076805): Krueppel-like factor 2 [K17845]
- S1PR1 (117074038): sphingosine 1-phosphate receptor 1 [K04288]
- S1PR4 (117075662): sphingosine 1-phosphate receptor 4 [K04293]
- RAG1 (117080231): V(D)J recombination-activating protein 1 [K10628; EC 2.3.2.27]
- RAG2 (117080230): V(D)J recombination-activating protein 2 [K10988]
- FBXO32 (117079672): F-box only protein 32 [K10305]
- FBXO25 (117063943): F-box only protein 25 isoform X1 [K10305]

Compounds on the reference map, across all species:
ADP; AMP; L-Glutamate; D-Glucose; Phosphatidylinositol-3,4,5-trisphosphate

Related pathways:
- Glycolysis / Gluconeogenesis; Citrate cycle (TCA cycle); Oxidative phosphorylation; MAPK signaling pathway; Cell cycle; Ubiquitin mediated proteolysis; Autophagy - animal; PI3K-Akt signaling pathway; Apoptosis; TGF-beta signaling pathway; JAK-STAT signaling pathway; Insulin signaling pathway
